A KEGG organism pathway
Organism: Candidatus Bipolaricaulis anaerobius (Prokaryotes > Bacteria > Bacteria incertae sedis > Bipolaricaulis)
The steps and any description are KEGG's general ones. This genome's genes are matched to them by orthology.

Reactions:
- beta-Alanine <=> 3-Oxopropanoate. beta-Alanine + 2-Oxoglutarate <=> 3-Oxopropanoate + L-Glutamate (R00908, EC 2.6.1.19). Catalysed by 4-aminobutyrate aminotransferase / (S)-3-amino-2-methylpropionate transaminase / 5-aminovalerate transaminase: gabT (BARAN1_0858).
- 5,6-Dihydrouracil <=> 3-Ureidopropionate. 5,6-Dihydrouracil + H2O <=> 3-Ureidopropionate (R02269, EC 3.5.2.2). Catalysed by dihydropyrimidinase: BARAN1_1270.

Name of this pathway: beta-Alanine metabolism - Candidatus Bipolaricaulis anaerobius
KEGG pathway bana00410
Class: Metabolism > Metabolism of other amino acids
